CTP biosynthesis via de novo pathway in Weissella thailandensis

Class: Pyrimidine metabolism. Proteins placed by automatic annotation (unreviewed entries).

Sub-pathway: UDP from UMP (UMPK route)
Step 1 of 1: UMP kinase (EC 2.7.4.22). Genes: pyrH (FOL01_0784, A0A1L6RAV0)
  UMP + ATP = UDP + ADP [RHEA:24400]

Sub-pathway: CTP from UDP
Step 2 of 2: CTP synthase (glutamine hydrolyzing) (EC 6.3.4.2). Genes: pyrG (FOL01_0306, A0A1L6R9H0)
  UTP + L-glutamine + ATP + H2O = CTP + L-glutamate + ADP + phosphate + 2 H(+) [RHEA:26426]
  L-glutamine + H2O = L-glutamate + NH4(+) [RHEA:15889]
  UTP + NH4(+) + ATP = CTP + ADP + phosphate + 2 H(+) [RHEA:16597]
